Organism: Saccharothrix australiensis. Proteins placed by automatic annotation (unreviewed entries).

Member: coproporphyrinogen III oxidase (coproporphyrin-forming) (EC 1.3.3.15). Genes: C8E97_2035 (A0A495VXB6)
  coproporphyrinogen III + 3 O2 = coproporphyrin III + 3 H2O2 [RHEA:43436]
Member: coproporphyrin ferrochelatase (EC 4.99.1.9). Genes: cpfC (C8E97_4649, A0A495W2N2)
  Fe-coproporphyrin III + 2 H(+) = coproporphyrin III + Fe(2+) [RHEA:49572]

Pathway: protoheme biosynthesis (porphyrin-containing compound metabolism) in Saccharothrix australiensis.
